A KEGG organism pathway
Organism: Pandoraea apista (Prokaryotes > Bacteria > Betaproteobacteria > Pandoraea)
Derived from the reference map by orthology, which does not show that the pathway is active here.

Reactions
  Palmitoyl-CoA => Hexadecanoic acid. Palmitoyl-CoA + H2O <=> CoA + Hexadecanoic acid (R01274, EC 3.1.2.2, 3.1.2.-). Catalysed by acyl-CoA thioesterase I: SG18_21600; acyl-CoA thioesterase: SG18_12985.
  Stearoyl-CoA => Oleoyl-CoA. Stearoyl-CoA + 2 Ferrocytochrome b5 + Oxygen + 2 H+ <=> Oleoyl-CoA + 2 Ferricytochrome b5 + 2 H2O (R02222, EC 1.14.19.1). Catalysed by stearoyl-CoA desaturase (Delta-9 desaturase): SG18_03290.
  Palmitoyl-CoA => Palmitoleoyl-CoA. Palmitoyl-CoA + 2 Ferrocytochrome b5 + Oxygen + 2 H+ <=> Palmitoleoyl-CoA + 2 Ferricytochrome b5 + 2 H2O (R12173, EC 1.14.19.1). Catalysed by stearoyl-CoA desaturase (Delta-9 desaturase): SG18_03290.

Name of this pathway: Biosynthesis of unsaturated fatty acids - Pandoraea apista
KEGG pathway papi01040
Class: Metabolism > Lipid metabolism
